L-fucose degradation in Tessaracoccus rhinocerotis

Class: Carbohydrate degradation. Proteins placed by automatic annotation (unreviewed entries).

Sub-pathway: L-lactaldehyde and glycerone phosphate from L-fucose
Step 1 of 3: L-fucose isomerase (EC 5.3.1.25). Genes: fucI (FOJ82_04850, A0A553K661)
  L-fucose = L-fuculose [RHEA:17233]
